Thiamine diphosphate biosynthesis in Sphingomonas gellani

Class: Cofactor biosynthesis. Proteins placed by automatic annotation (unreviewed entries).

Sub-pathway: thiamine phosphate from 4-amino-2-methyl-5-diphosphomethylpyrimidine and 4-methyl-5-(2-phosphoethyl)-thiazole
Step 1 of 1: thiamine phosphate synthase (EC 2.5.1.3). Genes: thiE (SAMN05192583_2276, A0A1H8ER09)
  2-[(2R,5Z)-2-carboxy-4-methylthiazol-5(2H)-ylidene]ethyl phosphate + 4-amino-2-methyl-5-(diphosphooxymethyl)pyrimidine + 2 H(+) = thiamine phosphate + CO2 + diphosphate [RHEA:47844]
  4-methyl-5-(2-phosphooxyethyl)-thiazole + 4-amino-2-methyl-5-(diphosphooxymethyl)pyrimidine + H(+) = thiamine phosphate + diphosphate [RHEA:22328]
  2-(2-carboxy-4-methylthiazol-5-yl)ethyl phosphate + 4-amino-2-methyl-5-(diphosphooxymethyl)pyrimidine + 2 H(+) = thiamine phosphate + CO2 + diphosphate [RHEA:47848]

Sub-pathway: thiamine diphosphate from thiamine phosphate
Step 1 of 1: thiamine-phosphate kinase (EC 2.7.4.16). Genes: thiL (SAMN05192583_2723, A0A1H8G7B0)
  thiamine phosphate + ATP = thiamine diphosphate + ADP [RHEA:15913]

Not placed at a step:
Member: phosphomethylpyrimidine synthase (EC 4.1.99.17). Genes: thiC (SAMN05192583_3099, A0A1H8HLS2)
  5-amino-1-(5-phospho-beta-D-ribosyl)imidazole + S-adenosyl-L-methionine = 4-amino-2-methyl-5-(phosphooxymethyl)pyrimidine + CO + 5'-deoxyadenosine + formate + L-methionine + 3 H(+) [RHEA:24840]
Member: thiazole synthase (EC 2.8.1.10). Genes: thiG (SAMN05192583_0280, A0A1H7YI65)
  [ThiS sulfur-carrier protein]-C-terminal-Gly-aminoethanethioate + 2-iminoacetate + 1-deoxy-D-xylulose 5-phosphate = [ThiS sulfur-carrier protein]-C-terminal Gly-Gly + 2-[(2R,5Z)-2-carboxy-4-methylthiazol-5(2H)-ylidene]ethyl phosphate + 2 H2O + H(+) [RHEA:26297]
Other members. Genes: SAMN05192583_1965 (A0A1H8DMS1)
